Other types of O-glycan biosynthesis - Hibiscus syriacus (Rose-of-Sharon)
KEGG pathway hsyr00514
Organism: Hibiscus syriacus (Rose-of-Sharon) (Eukaryotes > Plants > Eudicots > Mallow family)
Projected from a reference pathway through KEGG orthologs, so not all of it need apply to this organism.
Class: Metabolism > Glycan biosynthesis and metabolism

## Reactions
  GDP-L-fucose + [Protein]-L-serine <=> GDP + G13052 (R09295, EC 2.4.1.221). Catalysed by peptide-O-fucosyltransferase: 120119386, 120175855, 120179719, 120205925, 120217763.
  UDP-N-acetyl-D-glucosamine + [Protein]-L-serine <=> UDP + G12573 (R09304, EC 2.4.1.255). Catalysed by protein O-GlcNAc transferase: 120158081, 120161753, 120164948, 120173185, 120179616, 120189849, 120200835, 120202877.

## Other genes on the map
  120212883: peptidyl serine alpha-galactosyltransferase [K20781; EC 2.4.1.-]
  120119509: hydroxyproline O-arabinosyltransferase RDN2-like [K20782; EC 2.4.2.58]
  120130277: hydroxyproline O-arabinosyltransferase 1-like [K20782; EC 2.4.2.58]
  120142249: hydroxyproline O-arabinosyltransferase PLENTY-like [K20782; EC 2.4.2.58]
  120144250: hydroxyproline O-arabinosyltransferase PLENTY-like [K20782; EC 2.4.2.58]
  120184931: hydroxyproline O-arabinosyltransferase 1-like [K20782; EC 2.4.2.58]
  120196863: hydroxyproline O-arabinosyltransferase PLENTY-like [K20782; EC 2.4.2.58]
  120207752: hydroxyproline O-arabinosyltransferase 1 [K20782; EC 2.4.2.58]
  120213152: hydroxyproline O-arabinosyltransferase RDN2-like [K20782; EC 2.4.2.58]
  120217483: hydroxyproline O-arabinosyltransferase RDN2-like [K20782; EC 2.4.2.58]
